Lanosterol biosynthesis in Formicarius rufipectus

Class: Terpene metabolism. Proteins placed by automatic annotation (unreviewed entries).

Sub-pathway: lanosterol from farnesyl diphosphate
Step 2 of 3: squalene monooxygenase (EC 1.14.14.17). Genes: Sqle (FORRUF_R05212, A0A7L0N5L2)
  squalene + reduced [NADPH--hemoprotein reductase] + O2 = (S)-2,3-epoxysqualene + oxidized [NADPH--hemoprotein reductase] + H2O + H(+) [RHEA:25282]
